Pathway: Cysteine and methionine metabolism - Actibacterium sp. EMB200-NS6
KEGG pathway con00270
Organism: Actibacterium sp. EMB200-NS6 (Prokaryotes > Bacteria > Alphaproteobacteria > Actibacterium)
Genes are placed on KEGG's reference pathway by orthology. The organism may not use every step.
Only part of this genome's gene assignments is listed here.
Class: Metabolism > Amino acid metabolism

[Cysteine biosynthesis, serine => cysteine (module M00021, complete in this genome)]
(1) L-Serine <=> O-Acetyl-L-serine. L-Serine + Acetyl-CoA <=> O-Acetyl-L-serine + CoA (R00586, EC 2.3.1.30). Catalysed by serine O-acetyltransferase: TQ29_04870, TQ29_08195.
(2) O-Acetyl-L-serine + Hydrogen sulfide => L-Cysteine. O-Acetyl-L-serine + Hydrogen sulfide <=> L-Cysteine + Acetate (R00897, EC 2.5.1.47). Catalysed by cysteine synthase: TQ29_12260.

[Methionine biosynthesis, aspartate => homoserine => methionine (module M00017, partly present)]
(1) L-Aspartate => 4-Phospho-L-aspartate. ATP + L-Aspartate <=> ADP + 4-Phospho-L-aspartate (R00480, EC 2.7.2.4). Catalysed by aspartate kinase: TQ29_05550.
(2) 4-Phospho-L-aspartate => L-Aspartate 4-semialdehyde. L-Aspartate 4-semialdehyde + Orthophosphate + NADP+ <=> 4-Phospho-L-aspartate + NADPH + H+ (R02291, EC 1.2.1.11). Catalysed by aspartate-semialdehyde dehydrogenase: TQ29_01330.
(3) L-Aspartate 4-semialdehyde <=> L-Homoserine. L-Homoserine + NAD+ <=> L-Aspartate 4-semialdehyde + NADH + H+ (R01773, EC 1.1.1.3). Catalysed by homoserine dehydrogenase: TQ29_13505. Alternatively: L-Homoserine + NADP+ <=> L-Aspartate 4-semialdehyde + NADPH + H+ (R01775, EC 1.1.1.3). Catalysed by homoserine dehydrogenase: TQ29_13505.
(4) L-Homoserine <=> O-Succinyl-L-homoserine. Succinyl-CoA + L-Homoserine <=> CoA + O-Succinyl-L-homoserine (R01777, EC 2.3.1.46). Catalysed by homoserine O-succinyltransferase/O-acetyltransferase: TQ29_09375.
(5) O-Succinyl-L-homoserine => L-Cystathionine. Reaction R03260.
(6) From the product of step 3: L-Homoserine => O-Phospho-L-homoserine. Reaction R01771.
(7) O-Phospho-L-homoserine => L-Cystathionine. Reaction R13363.
(8) L-Cystathionine => L-Homocysteine. L-Cystathionine + H2O <=> L-Homocysteine + Ammonia + Pyruvate (R01286, EC 4.4.1.13). Catalysed by cysteine-S-conjugate beta-lyase: TQ29_01645.
(9) L-Homocysteine => L-Methionine. 5-Methyltetrahydrofolate + L-Homocysteine <=> Tetrahydrofolate + L-Methionine (R00946, EC 2.1.1.13). Catalysed by 5-methyltetrahydrofolate--homocysteine methyltransferase: TQ29_07825, TQ29_08955.

[Methionine degradation (module M00035, partly present)]
(1) L-Methionine => S-Adenosyl-L-methionine. Orthophosphate + Diphosphate + S-Adenosyl-L-methionine <=> ATP + L-Methionine + H2O (R00177, EC 2.5.1.6). Catalysed by S-adenosylmethionine synthetase: TQ29_03725, TQ29_13225.
(2) S-Adenosyl-L-methionine => S-Adenosyl-L-homocysteine. S-Adenosyl-L-methionine + DNA cytosine <=> S-Adenosyl-L-homocysteine + 5-Methylcytosine in DNA (R04858, EC 2.1.1.37). Catalysed by DNA (cytosine-5)-methyltransferase 1: TQ29_12245.
(3) S-Adenosyl-L-homocysteine => L-Homocysteine. S-Adenosyl-L-homocysteine + H2O <=> Adenosine + L-Homocysteine (R00192, EC 3.13.2.1). Catalysed by adenosylhomocysteinase: TQ29_00050.
(4) L-Serine + L-Homocysteine => L-Cystathionine. Reaction R01290.

[Further reactions]
* S-Adenosyl-L-methionine => S-Adenosylmethioninamine. S-Adenosyl-L-methionine + H+ <=> S-Adenosylmethioninamine + CO2 (R00178, EC 4.1.1.50). Catalysed by S-adenosylmethionine decarboxylase: TQ29_09425.
* S-Adenosylmethioninamine => 5'-Methylthioadenosine. S-Adenosylmethioninamine + Putrescine <=> 5'-Methylthioadenosine + Spermidine (R01920, EC 2.5.1.16). Catalysed by spermidine synthase: TQ29_09430.
* 5'-Methylthioadenosine => S-Methyl-5-thio-D-ribose 1-phosphate. 5'-Methylthioadenosine + Orthophosphate <=> Adenine + S-Methyl-5-thio-D-ribose 1-phosphate (R01402, EC 2.4.2.28). Catalysed by 5'-methylthioadenosine phosphorylase: TQ29_05520; purine-nucleoside/S-methyl-5'-thioadenosine phosphorylase / adenosine deaminase: TQ29_03170.
* Methanethiol => L-Methionine. O-Acetyl-L-homoserine + Methanethiol <=> L-Methionine + Acetate (R00651, EC 2.5.1.49). Catalysed by O-acetylhomoserine (thiol)-lyase: TQ29_13250.
* L-Homoserine => O-Acetyl-L-homoserine. Acetyl-CoA + L-Homoserine <=> CoA + O-Acetyl-L-homoserine (R01776, EC 2.3.1.31). Catalysed by homoserine O-succinyltransferase/O-acetyltransferase: TQ29_09375.
* O-Acetyl-L-homoserine => L-Homocysteine. O-Acetyl-L-homoserine + Hydrogen sulfide <=> L-Homocysteine + Acetate (R01287, EC 2.5.1.49). Catalysed by O-acetylhomoserine (thiol)-lyase: TQ29_13250.
* O-Acetyl-L-homoserine => L-Homocysteine. O-Acetyl-L-homoserine + Thiosulfate + Thioredoxin + H+ <=> L-Homocysteine + Sulfite + Thioredoxin disulfide + Acetate (R02026). Catalysed by O-acetylhomoserine (thiol)-lyase: TQ29_13250.
* 2-Oxobutanoate <=> (S)-2-Aminobutanoate. (S)-2-Aminobutanoate + 2-Oxoglutarate <=> 2-Oxobutanoate + L-Glutamate (R10991, EC 2.6.1.42). Catalysed by branched-chain amino acid aminotransferase: TQ29_02575, TQ29_17330.
* (S)-2-Aminobutanoate => gamma-L-Glutamyl-L-2-aminobutyrate. ATP + L-Glutamate + (S)-2-Aminobutanoate <=> ADP + Orthophosphate + gamma-L-Glutamyl-L-2-aminobutyrate (R10993, EC 6.3.2.2). Catalysed by glutamate---cysteine ligase: TQ29_15370.
* O-Succinyl-L-homoserine => L-Homocysteine. O-Succinyl-L-homoserine + Hydrogen sulfide <=> L-Homocysteine + Succinate (R01288, EC 2.5.1.-). Catalysed by O-succinylhomoserine sulfhydrylase: TQ29_11875.
* L-Cysteine <=> Pyruvate. L-Cysteine + H2O <=> Hydrogen sulfide + Pyruvate + Ammonia (R00782, EC 4.4.1.13). Catalysed by cysteine-S-conjugate beta-lyase: TQ29_01645.
* 3-Sulfino-L-alanine => 3-Sulfinylpyruvate. 3-Sulfino-L-alanine + 2-Oxoglutarate <=> 3-Sulfinylpyruvate + L-Glutamate (R02619, EC 2.6.1.1). Catalysed by aspartate aminotransferase: TQ29_03945; aspartate aminotransferase: TQ29_01550.
* Mercaptopyruvate => 3-Mercaptolactate. 3-Mercaptolactate + NAD+ <=> Mercaptopyruvate + NADH + H+ (R03104, EC 1.1.1.27). Catalysed by L-lactate dehydrogenase: TQ29_05985.
* Mercaptopyruvate => Pyruvate. Mercaptopyruvate + Thioredoxin <=> Hydrogen sulfide + Pyruvate + Thioredoxin disulfide (R03105, EC 2.8.1.2). Catalysed by thiosulfate/3-mercaptopyruvate sulfurtransferase: sseA (TQ29_01555).
* L-Cysteine <=> Mercaptopyruvate. L-Cysteine + 2-Oxoglutarate <=> Mercaptopyruvate + Glutamate (R00896, EC 2.6.1.1). Catalysed by aspartate aminotransferase: TQ29_03945; aspartate aminotransferase: TQ29_01550.
* L-Cysteate <=> 3-Sulfopyruvate. L-Cysteate + 2-Oxoglutarate <=> 3-Sulfopyruvate + L-Glutamate (R02433, EC 2.6.1.1). Catalysed by aspartate aminotransferase: TQ29_03945; aspartate aminotransferase: TQ29_01550.
* L-Cystine => Thiocysteine. L-Cystine + H2O <=> Pyruvate + Ammonia + Thiocysteine (R02408, EC 4.4.1.13). Catalysed by cysteine-S-conjugate beta-lyase: TQ29_01645.
* O-Phospho-L-serine <=> 3-Phosphonooxypyruvate. O-Phospho-L-serine + 2-Oxoglutarate <=> 3-Phosphonooxypyruvate + L-Glutamate (R04173, EC 2.6.1.52). Catalysed by phosphoserine aminotransferase: TQ29_01110.
* 3-Phosphonooxypyruvate <=> 3-Phospho-D-glycerate. 3-Phospho-D-glycerate + NAD+ <=> 3-Phosphonooxypyruvate + NADH + H+ (R01513, EC 1.1.1.95). Catalysed by D-3-phosphoglycerate dehydrogenase / 2-oxoglutarate reductase: TQ29_01105, TQ29_13310.
* O-Phospho-L-serine => L-Cysteine. O-Phospho-L-serine + Hydrogen sulfide <=> L-Cysteine + Orthophosphate (R07274, EC 2.5.1.47). Catalysed by cysteine synthase: TQ29_12260.
* L-Methionine S-oxide => L-Methionine. L-Methionine + Thioredoxin disulfide + H2O <=> L-Methionine S-oxide + Thioredoxin (R02025, EC 1.8.4.14). Catalysed by L-methionine (R)-S-oxide reductase: TQ29_16855.
* (2R)-3-Sulfolactate <=> 3-Sulfopyruvate. (2R)-3-Sulfolactate + NAD+ <=> 3-Sulfopyruvate + NADH + H+ (R07136, EC 1.1.1.37). Catalysed by malate dehydrogenase: TQ29_02430.

[Modules complete in this genome]
* Cysteine biosynthesis, serine => cysteine (M00021)
